Organism: Cardamine hirsuta
Source: MapMan bin assignment (PLAZA 5.0)

Regulation (21):
CARHR041090, CARHR064500, CARHR093650, CARHR095380, CARHR099160, CARHR109260, CARHR114030, CARHR114040, CARHR114050, CARHR121010, CARHR136330, CARHR141840, CARHR156320, CARHR167120, CARHR167130, CARHR209120, CARHR220620, CARHR238270, CARHR244460, CARHR246240, CARHR267990

Chelation-based strategy (16):
CARHR009200, CARHR037510, CARHR037980, CARHR055180, CARHR057590, CARHR087420, CARHR088310, CARHR092980, CARHR098660, CARHR148210, CARHR189040, CARHR208310, CARHR213380, CARHR231520, CARHR266690, CARHR269460

Storage (7):
CARHR083210 CARHR085630 CARHR105660 CARHR135380 CARHR144350 CARHR166170 CARHR211950

Long-distance transport (8):
CARHR041410, CARHR082780, CARHR107280, CARHR107300, CARHR107310, CARHR133140, CARHR180450, CARHR209750

MapMan bin: Nutrient uptake > metal homeostasis > iron
Identifier: 25.4.2
Parent bin: Nutrient uptake > metal homeostasis
Child terms with annotated genes: Nutrient uptake > metal homeostasis > iron > regulation (21); Nutrient uptake > metal homeostasis > iron > chelation-based strategy uptake (16); Nutrient uptake > metal homeostasis > iron > iron storage (7); Nutrient uptake > metal homeostasis > iron > long-distance iron transport (8)
